DNA damage response > homologous recombination repair (HR) > BRCC DNA-damage response complex
Oryza brachyantha, MapMan bin assignment (PLAZA 5.0)

Identifier: 14.3.2
Parent bin: DNA damage response > homologous recombination repair (HR)
Child terms with annotated genes: DNA damage response > homologous recombination repair (HR) > BRCC DNA-damage response complex > component BRCA2 (1); DNA damage response > homologous recombination repair (HR) > BRCC DNA-damage response complex > component BRCC36 (1); DNA damage response > homologous recombination repair (HR) > BRCC DNA-damage response complex > component BRCC45 (1); DNA damage response > homologous recombination repair (HR) > BRCC DNA-damage response complex > component RAD51 (2); DNA damage response > homologous recombination repair (HR) > BRCC DNA-damage response complex > component NBA1 (1)

DNA damage response > homologous recombination repair (HR) > BRCC DNA-damage response complex > component BRCA2 (1):
OB01G13850

DNA damage response > homologous recombination repair (HR) > BRCC DNA-damage response complex > component BRCC36 (1):
- LOC102705076 (lys-63-specific deubiquitinase BRCC36-like)

DNA damage response > homologous recombination repair (HR) > BRCC DNA-damage response complex > component BRCC45 (1):
- OB06G35310

DNA damage response > homologous recombination repair (HR) > BRCC DNA-damage response complex > component RAD51 (2):
LOC102701213, LOC102706989

DNA damage response > homologous recombination repair (HR) > BRCC DNA-damage response complex > component NBA1 (1):
OB06G13060
